L-proline biosynthesis in Protaetiibacter intestinalis

Class: Amino-acid biosynthesis. Proteins placed by automatic annotation (unreviewed entries).

Sub-pathway: L-glutamate 5-semialdehyde from L-glutamate
Step 1 of 2: glutamate 5-kinase (EC 2.7.2.11). Genes: proB (D7I47_00920, A0A387B6Y4)
  L-glutamate + ATP = L-glutamyl 5-phosphate + ADP [RHEA:14877]
Step 2 of 2: glutamate-5-semialdehyde dehydrogenase (EC 1.2.1.41). Genes: proA (D7I47_00915, A0A387B0E8)
  L-glutamate 5-semialdehyde + phosphate + NADP(+) = L-glutamyl 5-phosphate + NADPH + H(+) [RHEA:19541]

Sub-pathway: L-proline from L-glutamate 5-semialdehyde
Step 1 of 1: pyrroline-5-carboxylate reductase (EC 1.5.1.2). Genes: proC (D7I47_07310, A0A387BHR0)
  L-proline + NADP(+) = (S)-1-pyrroline-5-carboxylate + NADPH + 2 H(+) [RHEA:14109]
  L-proline + NAD(+) = (S)-1-pyrroline-5-carboxylate + NADH + 2 H(+) [RHEA:14105]

Not placed at a step:
Other members. Genes: rocD (D7I47_06545, A0A387B872)
